Complex: Predicted complex H2BW1-H3-7-MACROH2A1
Organism: Homo sapiens
Complex Portal accession: CPX-14562

Components:
MACROH2A1 (Core histone macro-H2A.1, UniProt O75367)
H3-7 (Histone H3-7, UniProt Q5TEC6)
H2BW1 (Histone H2B type W-T, UniProt Q7Z2G1)

hu.MAP: huMAP3_04941.1
Evidence: machine learning method evidence used in automatic assertion (ECO:0008004)